Organism: Rattus norvegicus (translated from human by orthology)

Regulation collected from pathway and interaction resources:
1. Creb1 (Cyclic AMP-responsive element-binding protein 1) activates [this gene product] [SPIKE; PMID 20864035]
2. E2f4 regulates transcription of [this gene product] [HTRIdb; PMID 17531812]
3. Tfpt (TCF3 fusion partner homolog) represses transcription of [this gene product] [TRRUST; PMID 17395368]
4. Binding partners, no direction known: Tcea2 [HPRD, HuRI; PMID 12761297]; Tfpt [HPRD, Lit-BM-17, SPIKE; PMID 17395368]

Target: Eaf2
Identifier: Q811X5
Protein name: ELL-associated factor 2